Pathway: Meiosis - yeast - Coccidioides posadasii
KEGG pathway cpw04113
Organism: Coccidioides posadasii (Eukaryotes > Fungi > Ascomycetes > Eurotiomycetes)
The steps and any description are KEGG's general ones. This genome's genes are matched to them by orthology.
Class: Cellular Processes > Cell growth and death

During meiosis, a single round of DNA replication is followed by two rounds of chromosome segregation, called meiosis I and meiosis II. At meiosis I, one pair of sister chromatids recombines with, then segregates from, its homologous pair, while the sister chromatids segregate from each other at meoisis II. In yeast, the switch to enter growth phase or meiosis phase is controlled by nutritional signals. At the onset of meiosis, nutritional signaling pathways converge on transcriptional regulation of Ime1. Ime1 is a transcriptional activator to promote expression of early meiosis-specific genes required for pre-meiotic DNA replication and meiotic recombination. Two of the early meiosis-specific genes, a transcriptional activator, Ndt80, and a CDK2 homolog, Ime2, are required for the transcription of middle meiosis-specific genes, which includes B-type cyclin genes and genes involved in spore wall formation. Polo-like kinase Cdc5, whose expression is activated by Ndt80, is required for the critical step in meiotic progression. Cdc5 regulates sister-kinetochore co-orientation by promoting the localization of Mam1 and Lrs4, components of the co-orientation complex, to kinetochores. Cdc5 also phosphorylates the meiotic cohesin subunit Rec8, which is essential for its cleavage and removal by separase. Moreover, Cdc5 promotes the release of protein phosphatase Cdc14 from the nuclezus, which is required for anaphase I spindle disassembly and exit from meiosis I. The centromeric protein Sgo1 is a key regulator of meiotic chromosome segregation. Sgo1 with PP2A may protect pericentromeric but not arm cohesion of sister chromatids during meiosis I. Sgo1 then disappears at meiosis II to allow sister chromatids to separate.

## Interactions and regulation (reference wiring, genes placed by orthology)
* Key: -> activation, -| inhibition, => induced expression, =| repressed expression, --- binding, -+- dissociation, ..> indirect effect, -/- lost interaction, ... state change.
* D-Glucose is linked to CPC735_025170 [GNAI]/CPC735_032310 [GNAI] (relation type not given)
* CPC735_025170 [GNAI]/CPC735_032310 [GNAI] -> CPC735_052720 [adenylate cyclase]
* CPC735_056130 [KRAS]/CPC735_054150 [KRAS]/CPC735_045100 [KRAS] -> CPC735_052720 [adenylate cyclase]
* CPC735_047990 [HORMAD] -| CPC735_054070 [SWE1] (phosphorylation, indirect effect)
* CPC735_054070 [SWE1] -| CPC735_052210 [CDC28] (phosphorylation)
* CPC735_056640 [HRAD1] --- CPC735_039530 [HRAD17]
* the complex of CPC735_067520 [MAD2] + CPC735_008100 [MAD1] -| the complex of CPC735_057170 [APC1] group (CPC735_057170 [APC1], CPC735_053170 [APC2], CPC735_054770 [APC3], CPC735_010330 [APC4], CPC735_057970 [APC5], CPC735_029580 [APC6], CPC735_029450 [APC8], CPC735_010400 [APC10], CPC735_021160 [APC11]) + CPC735_009230 [CDC20]
* CPC735_065510 [PKA]/CPC735_032030 [PKA] -> CPC735_054280 [EFG1] (phosphorylation)
* CPC735_071130 [ESP1] -| the complex of CPC735_065270 [SMC3] + CPC735_043330 [SMC1] + CPC735_058650 [STAG1_2]; CPC735_023940 [CDC14]
* CPC735_023940 [CDC14] -> CPC735_052210 [CDC28] (indirect effect)
* CPC735_071130 [ESP1] -| the complex of CPC735_065270 [SMC3] + CPC735_043330 [SMC1] + CPC735_058650 [STAG1_2]
* CPC735_065510 [PKA]/CPC735_032030 [PKA] -| CPC735_040100 [RIM15] (phosphorylation)
* CPC735_052210 [CDC28] -> CPC735_044030 [CDC6] (phosphorylation)
* CPC735_044030 [CDC6] --- CPC735_014360 [ORC1] group (CPC735_014360 [ORC1], CPC735_027370 [ORC2], CPC735_039060 [ORC3], CPC735_020190 [ORC4], CPC735_028130 [ORC5], CPC735_023410 [ORC6])
* CPC735_014360 [ORC1] group --- CPC735_029500 [MCM5] group (CPC735_029500 [MCM5], CPC735_043810 [MCM7], CPC735_053410 [MCM4], CPC735_060660 [MCM2], CPC735_068780 [MCM3], CPC735_055650 [MCM6])
* CPC735_068130 [IME2] -> CPC735_041810 [NDT80] (phosphorylation)
* CPC735_008820 [CDC45] --- CPC735_029500 [MCM5] group
* the complex of CPC735_044920 [CDC7] + CPC735_051920 [DBF4] -> CPC735_029500 [MCM5] group (phosphorylation)

## Genes
* CPC735_073670: Phosphatidylinositol 3- and 4-kinase family protein [K07203; EC 2.7.11.1]
* CPC735_052210: Cell division control protein 2, putative [K04563; EC 2.7.11.22]
* CPC735_022490: Sugar transporter family protein [K08139]
* CPC735_067420: serine threonine protein kinase, putative [K12761; EC 2.7.11.1]
* CPC735_025170: Guanine nucleotide-binding protein alpha-3 subunit, putative [K04630]
* CPC735_032310: Guanine nucleotide-binding protein alpha subunit, putative [K04630]
* CPC735_056130: Ras-like protein, putative [K07827]
* CPC735_054150: Ras family protein [K07827]
* CPC735_045100: Ras family protein [K07827]
* CPC735_052720: Protein phosphatase 2C containing protein [K01768; EC 4.6.1.1]
* CPC735_065510: cAMP-dependent protein kinase type 2, putative [K04345; EC 2.7.11.11]
* CPC735_032030: kinase domain containing protein [K04345; EC 2.7.11.11]
* CPC735_054280: cell pattern formation-associated protein stuA, putative [K12763]
* CPC735_068130: serine/threonine-protein kinase, putative [K12765; EC 2.7.11.1]
* CPC735_044030: hypothetical protein [K02213]
* CPC735_014360: ATPase, AAA family protein [K02603]
* CPC735_027370: Origin recognition complex subunit 2 family protein [K02604]
* CPC735_039060: hypothetical protein [K02605]
* CPC735_020190: hypothetical protein [K02606]
* CPC735_028130: hypothetical protein [K02607]
* CPC735_023410: hypothetical protein [K02608]
* CPC735_060660: DNA replication licensing factor mcm2, putative [K02540; EC 5.6.2.3]
* CPC735_068780: DNA replication licensing factor mcm3, putative [K02541; EC 5.6.2.3]
* CPC735_053410: DNA replication licensing factor mcm4, putative [K02212; EC 5.6.2.3]
* CPC735_029500: DNA replication licensing factor mcm5, putative [K02209; EC 5.6.2.3]
* CPC735_055650: DNA replication licensing factor mcm6, putative [K02542; EC 5.6.2.3]
* CPC735_043810: DNA replication licensing factor mcm7, putative [K02210; EC 5.6.2.3]
* CPC735_008820: CDC45-like protein [K06628]
* CPC735_044920: kinase domain containing protein [K02214; EC 2.7.11.1]
* CPC735_051920: DBF zinc finger family protein [K02309]
* CPC735_040100: Response regulator receiver RIM15p, putative [K12767; EC 2.7.11.36]
* CPC735_031020: meiotic recombination protein SPO11, putative [K10878]
* CPC735_042160: meiotic recombination protein DLH1, putative [K10872]
* CPC735_041810: NDT80 / PhoG like DNA-binding family protein [K12769]
* CPC735_023940: Dual specificity phosphatase, catalytic domain containing protein [K06639; EC 3.1.3.16, 3.1.3.48]
* CPC735_069710: serine/threonine protein phosphatase PP1, putative [K06269; EC 3.1.3.16]
* CPC735_020830: serine/threonine protein phosphatase PP-Z, putative [K06269; EC 3.1.3.16]
* CPC735_047990: HORMA domain containing protein [K12778]
* CPC735_054070: protein kinase, putative [K03114; EC 2.7.11.1]
* CPC735_056640: Repair protein Rad1/Rec1/Rad17 containing protein [K02830; EC 3.1.11.2]
* CPC735_039530: hypothetical protein [K06662]
* CPC735_048120: kinase domain containing protein [K02216; EC 2.7.11.1]
* CPC735_071130: separin, putative [K02365; EC 3.4.22.49]
* CPC735_043330: SMC family, C-terminal domain containing protein [K06636]
* CPC735_065270: Chromosome segregation protein sudA, putative [K06669]
* CPC735_058650: conserved hypothetical protein [K06671]
* CPC735_067520: HORMA domain containing protein [K02537]
* CPC735_008100: spindle-related protein, putative [K06679]
* CPC735_057170: Negative regulator of mitosis, putative [K03348]
* CPC735_053170: Cullin family protein [K03349]
* CPC735_054770: protein bimA, putative [K03350]
* CPC735_010330: hypothetical protein [K03351]
* CPC735_057970: anaphase-promoting complex subunit, putative [K03352]
* CPC735_029580: TPR Domain containing protein [K03353]
* CPC735_029450: anaphase promoting complex subunit protein, putative [K03355]
* CPC735_010400: Anaphase-promoting complex, subunit 10 family protein [K03357]
* CPC735_021160: anaphase promoting complex subunit 11, putative [K03358]
* CPC735_009230: WD domain, G-beta repeat containing protein [K03363]
* CPC735_052340: kinase domain containing protein [K02178; EC 2.7.11.1]
* CPC735_029550: Serine/threonine protein phosphatase 2A, 56 kDa regulatory subunit, delta isoform, putative [K11584]
* CPC735_023740: calcineurin-like phosphoesterase, putative [K04382; EC 3.1.3.16]
* CPC735_004390: Protein phosphatase PP2A regulatory subunit A, putative [K03456]
